A KEGG organism pathway
Organism: Desulforamulus ferrireducens (Prokaryotes > Bacteria > Clostridia > Desulforamulus)
The steps and any description are KEGG's general ones. This genome's genes are matched to them by orthology.

Reaction sequence 1
1. D-Fructose 6-phosphate => D-Glucosamine 6-phosphate. L-Glutamine + D-Fructose 6-phosphate <=> L-Glutamate + D-Glucosamine 6-phosphate (R00768, EC 2.6.1.16). Catalysed by glutamine---fructose-6-phosphate transaminase (isomerizing): B0537_02295.
2. D-Glucosamine 6-phosphate <=> alpha-D-Glucosamine 1-phosphate. alpha-D-Glucosamine 1-phosphate <=> D-Glucosamine 6-phosphate (R02060, EC 5.4.2.10). Catalysed by phosphoglucosamine mutase: B0537_02290.
3. alpha-D-Glucosamine 1-phosphate => N-Acetyl-alpha-D-glucosamine 1-phosphate. Acetyl-CoA + alpha-D-Glucosamine 1-phosphate <=> CoA + N-Acetyl-alpha-D-glucosamine 1-phosphate (R05332, EC 2.3.1.157). Catalysed by bifunctional UDP-N-acetylglucosamine pyrophosphorylase / glucosamine-1-phosphate N-acetyltransferase: B0537_01255.
4. N-Acetyl-alpha-D-glucosamine 1-phosphate => UDP-N-acetyl-alpha-D-glucosamine. UTP + N-Acetyl-alpha-D-glucosamine 1-phosphate <=> Diphosphate + UDP-N-acetyl-alpha-D-glucosamine (R00416, EC 2.7.7.23). Catalysed by bifunctional UDP-N-acetylglucosamine pyrophosphorylase / glucosamine-1-phosphate N-acetyltransferase: B0537_01255.
5. UDP-N-acetyl-alpha-D-glucosamine => UDP-N-acetyl-3-(1-carboxyvinyl)-D-glucosamine. Phosphoenolpyruvate + UDP-N-acetyl-alpha-D-glucosamine <=> UDP-N-acetyl-3-(1-carboxyvinyl)-D-glucosamine + Orthophosphate (R00660, EC 2.5.1.7). Catalysed by UDP-N-acetylglucosamine 1-carboxyvinyltransferase: B0537_00430, B0537_03810, B0537_15640.
6. UDP-N-acetyl-3-(1-carboxyvinyl)-D-glucosamine => UDP-N-acetylmuramate. UDP-N-acetylmuramate + NAD+ <=> UDP-N-acetyl-3-(1-carboxyvinyl)-D-glucosamine + NADH + H+ (R03191, EC 1.3.1.98). Catalysed by UDP-N-acetylmuramate dehydrogenase: B0537_03805. Alternatively: UDP-N-acetylmuramate + NADP+ <=> UDP-N-acetyl-3-(1-carboxyvinyl)-D-glucosamine + NADPH + H+ (R03192, EC 1.3.1.98). Catalysed by UDP-N-acetylmuramate dehydrogenase: B0537_03805.

Reaction sequence 2
1. D-Mannose => D-Mannose 6-phosphate. ATP + D-Mannose <=> ADP + D-Mannose 6-phosphate (R01326, EC 2.7.1.1). Catalysed by hexokinase: B0537_06895.
2. D-Mannose 6-phosphate <=> D-Mannose 1-phosphate (R01818, EC 5.4.2.8). Catalysed by mannose-1-phosphate guanylyltransferase / phosphomannomutase: B0537_12105.
3. D-Mannose 1-phosphate <=> GDP-mannose. GTP + D-Mannose 1-phosphate <=> Diphosphate + GDP-mannose (R00885, EC 2.7.7.13). Catalysed by mannose-1-phosphate guanylyltransferase / phosphomannomutase: B0537_12105.

Reaction sequence 3 (genes listed for only part of it)
1. alpha-D-Glucose => alpha-D-Glucose 6-phosphate. ATP + alpha-D-Glucose <=> ADP + alpha-D-Glucose 6-phosphate (R01786, EC 2.7.1.1). Catalysed by hexokinase: B0537_06895.
2. alpha-D-Glucose 6-phosphate <=> D-Glucose 1-phosphate. Reaction R00959. No gene is listed for this step.
3. D-Glucose 1-phosphate <=> UDP-glucose. UTP + D-Glucose 1-phosphate <=> Diphosphate + UDP-glucose (R00289, EC 2.7.7.9). Catalysed by UTP--glucose-1-phosphate uridylyltransferase: B0537_15395.

Further reactions
- UDP-glucose <=> UDP-alpha-D-galactose (R00291, EC 5.1.3.2). Catalysed by UDP-glucose 4-epimerase: B0537_15390.
- UDP-N-acetyl-alpha-D-glucosamine <=> UDP-N-acetyl-D-mannosamine (R00420, EC 5.1.3.14). Catalysed by UDP-N-acetylglucosamine 2-epimerase (non-hydrolysing): B0537_15695.
- D-Glucosamine => D-Glucosamine 6-phosphate. ATP + D-Glucosamine <=> ADP + D-Glucosamine 6-phosphate (R01961, EC 2.7.1.1). Catalysed by hexokinase: B0537_06895.
- alpha-D-Glucose 6-phosphate <=> beta-D-Fructose 6-phosphate (R02740, EC 5.3.1.9). Catalysed by glucose-6-phosphate isomerase: B0537_14450.
- alpha-D-Glucose 6-phosphate <=> D-Fructose 6-phosphate (R13199, EC 5.3.1.9). Catalysed by glucose-6-phosphate isomerase: B0537_14450.
- D-Glucose 1-phosphate <=> ADP-glucose. ATP + D-Glucose 1-phosphate <=> Diphosphate + ADP-glucose (R00948, EC 2.7.7.27). Catalysed by glucose-1-phosphate adenylyltransferase: B0537_07145, B0537_07150.
- D-Glucose 1-phosphate <=> CDP-glucose. CTP + D-Glucose 1-phosphate <=> Diphosphate + CDP-glucose (R00956, EC 2.7.7.33). Catalysed by glucose-1-phosphate cytidylyltransferase: B0537_06810, B0537_09390.
- D-Fructose => D-Fructose 6-phosphate. ATP + D-Fructose <=> ADP + D-Fructose 6-phosphate (R00760, EC 2.7.1.1). Catalysed by hexokinase: B0537_06895.

The pathway described above: Amino sugar and nucleotide sugar metabolism - Desulforamulus ferrireducens
KEGG pathway dfg00520
Class: Metabolism > Glycan biosynthesis and metabolism

Modules complete in this genome
- UDP-GlcNAc biosynthesis, prokaryotes, Fru-6P => UDP-GlcNAc (M00909)
- UDP-MurNAc biosynthesis, Fru-6P => UDP-MurNAc (M00995)
- GDP-Man biosynthesis, Man => GDP-Man (M01015)
